Pathway: Sphingolipid metabolism - Shewanella rhizosphaerae
KEGG pathway srhs00600
Organism: Shewanella rhizosphaerae (Prokaryotes > Bacteria > other Gammaproteobacteria > Shewanella)
Projected from a reference pathway through KEGG orthologs, so not all of it need apply to this organism.
Class: Metabolism > Lipid metabolism

## Reactions
Lactosylceramide => Glucosylceramide. Lactosylceramide + H2O <=> Glucosylceramide + D-Galactose (R03355, EC 3.2.1.23). Catalysed by beta-galactosidase: K0I63_16880.
Gangliotriaosylceramide-II3 sulfate => Lactosylceramide sulfate. Gangliotriaosylceramide-II3 sulfate + H2O <=> Lactosylceramide sulfate + N-Acetyl-D-galactosamine (R12963, EC 3.2.1.52). Catalysed by hexosaminidase: K0I63_05645.
Globoside => alpha-D-Galactosyl-(1->4)-beta-D-galactosyl-(1->4)-beta-D-glucosyl-(1<->1)-ceramide. alpha-D-Galactosyl-(1->4)-beta-D-galactosyl-(1->4)-beta-D-glucosyl-(1<->1)-ceramide + N-Acetyl-D-galactosamine <=> Globoside + H2O (R04184, EC 3.2.1.52). Catalysed by hexosaminidase: K0I63_05645.
N-Acetyl-D-galactosaminyl-(N-acetylneuraminyl)-D-galactosyl-D-glucosylceramide => GM3. N-Acetyl-D-galactosaminyl-(N-acetylneuraminyl)-D-galactosyl-D-glucosylceramide + H2O <=> GM3 + N-Acetyl-D-galactosamine (R04586, EC 3.2.1.52). Catalysed by hexosaminidase: K0I63_05645.
GA2 => Lactosylceramide. GA2 + H2O <=> Lactosylceramide + N-Acetyl-D-galactosamine (R03492, EC 3.2.1.52). Catalysed by hexosaminidase: K0I63_05645.
